Organism: Cytospora chrysosperma. Proteins placed by automatic annotation (unreviewed entries).

Member: gluconokinase (EC 2.7.1.12). Genes: VSDG_09676 (A0A423V9A5), VSDG_04575 (A0A423W2N8)
  D-gluconate + ATP = 6-phospho-D-gluconate + ADP + H(+) [RHEA:19433]

Pathway: D-gluconate degradation (carbohydrate acid metabolism) in Cytospora chrysosperma.
